# Protein translocation > chloroplast > thylakoid membrane Tat translocation system > component HCF106

Organism: Beta vulgaris
Source: MapMan bin assignment (PLAZA 5.0)

Genes assigned to this bin (1):
- EL10Ac3g05591

Identifier: 23.1.6.3
Parent bin: Protein translocation > chloroplast > thylakoid membrane Tat translocation system
